Valine, leucine, and isoleucine metabolism in Mariprofundus ferrooxydans PV 1
Subsystem of EMBL GEMs Mariprofundus ferrooxydans PV 1, a genome-scale metabolic model of Mariprofundus ferrooxydans PV 1. It holds 16 reactions and 13 genes.
The model file names no subsystems; reactions are grouped by the subsystem or pathway that their identifiers have in BiGG, VMH, KEGG or MetaCyc, so a group may be only a fragment of its pathway.

1. Acetolactate synthase, EC 2.2.1.6
   H+ + 2 Pyruvate => (S)-2-Acetolactate + CO2  (cytosol)
   Genes: WP_009849881.1 and WP_009849882.1

2. Ketol-acid reductoisomerase (2,3-dihydroxy-3-methylbutanoate), EC 1.1.1.86
   (R)-2,3-Dihydroxy-3-methylbutanoate + NADP+ <=> (S)-2-Acetolactate + H+ + NADPH  (cytosol)
   Genes: WP_009851417.1

3. Dihydroxy-acid dehydratase (2,3-dihydroxy-3-methylbutanoate), EC 4.2.1.9
   (R)-2,3-Dihydroxy-3-methylbutanoate => 3-Methyl-2-oxobutanoate + H2O  (cytosol)
   Genes: WP_009850330.1 or WP_009850746.1

4. 2-isopropylmalate synthase, EC 2.3.3.13
   3-Methyl-2-oxobutanoate + Acetyl-CoA + H2O => 3-Carboxy-3-hydroxy-4-methylpentanoate + CoA + H+  (cytosol)
   Genes: WP_009850570.1 or WP_018294035.1

5. 2-isopropylmalate hydratase, EC 4.2.1.33
   2-Isopropylmaleate + H2O <=> 3-Carboxy-3-hydroxy-4-methylpentanoate  (cytosol)
   Genes: WP_009849677.1 or (WP_009849677.1 and WP_009849678.1)

6. Valine transaminase, EC 2.6.1.6
   2-Oxoglutarate + L-Valine <=> 3-Methyl-2-oxobutanoate + L-Glutamate  (cytosol)
   Genes: WP_009849695.1 or WP_009850638.1

7. Isoleucine transaminase, EC 2.6.1.42
   2-Oxoglutarate + L-Isoleucine <=> (S)-3-Methyl-2-oxopentanoate + L-Glutamate  (cytosol)
   Genes: WP_009849695.1 or WP_009850638.1

8. Leucine transaminase, EC 2.6.1.67
   2-Oxoglutarate + L-Leucine <=> 4-Methyl-2-oxopentanoate + L-Glutamate  (cytosol)
   Genes: WP_009850638.1

9. Leucine transaminase (irreversible), EC 2.6.1.67
   4-Methyl-2-oxopentanoate + L-Glutamate => 2-Oxoglutarate + L-Leucine  (cytosol)
   Genes: WP_009849695.1

10. 3-isopropylmalate dehydrogenase, EC 1.1.1.85
   3-Carboxy-2-hydroxy-4-methylpentanoate + NAD+ => 3-Carboxy-4-methyl-2-oxopentanoate + H+ + NADH  (cytosol)
   Genes: WP_009851317.1

11. 2-Oxo-4-methyl-3-carboxypentanoate decarboxylation, EC 1.1.1.85
   3-Carboxy-4-methyl-2-oxopentanoate + H+ => 4-Methyl-2-oxopentanoate + CO2  (cytosol)
   Genes: none (spontaneous)

12. 3-isopropylmalate dehydratase, EC 4.2.1.33
   3-Carboxy-2-hydroxy-4-methylpentanoate <=> 2-Isopropylmaleate + H2O  (cytosol)
   Genes: WP_009849677.1 or (WP_009849677.1 and WP_009849678.1)

13. L-threonine deaminase, EC 4.3.1.19
   L-Threonine => 2-Oxobutanoate + Ammonium  (cytosol)
   Genes: WP_009850637.1

14. 2-aceto-2-hydroxybutanoate synthase, EC 2.2.1.6
   2-Oxobutanoate + H+ + Pyruvate => (S)-2-Aceto-2-hydroxybutanoate + CO2  (cytosol)
   Genes: WP_009849881.1 and WP_009849882.1

15. Ketol-acid reductoisomerase (2-Acetolactate), EC 1.1.1.86
   (S)-2-Aceto-2-hydroxybutanoate + H+ + NADPH <=> (R)-2,3-Dihydroxy-3-methylpentanoate + NADP+  (cytosol)
   Genes: WP_009851417.1

16. Dihydroxy-acid dehydratase (2,3-dihydroxy-3-methylpentanoate), EC 4.2.1.9
   (R)-2,3-Dihydroxy-3-methylpentanoate => (S)-3-Methyl-2-oxopentanoate + H2O  (cytosol)
   Genes: WP_009850330.1 or WP_009850746.1

Genes: WP_009849881.1, WP_009849882.1, WP_009850330.1, WP_009850746.1, WP_009849695.1, WP_009850638.1, WP_009851317.1, WP_009849677.1, WP_009849678.1, WP_009850570.1, WP_018294035.1, WP_009851417.1, WP_009850637.1